(R,R)-butane-2,3-diol biosynthesis in Acetobacter fabarum

Class: Polyol metabolism. Proteins placed by automatic annotation (unreviewed entries).

Sub-pathway: (R,R)-butane-2,3-diol from pyruvate
Step 2 of 3: acetolactate decarboxylase (EC 4.1.1.5). Genes: B8X00_08095 (A0A269XXT0)
  (2S)-2-acetolactate + H(+) = (R)-acetoin + CO2 [RHEA:21580]
